EMBL GEMs Chryseobacterium angstadtii KM: Threonine and Lysine Metabolism
Organism: Chryseobacterium angstadtii KM
13 reactions and 14 genes.
The model file names no subsystems; reactions are grouped by the subsystem or pathway that their identifiers have in BiGG, VMH, KEGG or MetaCyc, so a group may be only a fragment of its pathway.

1. Aspartate kinase (ASPK), EC 2.7.2.4
   L-Aspartate + ATP <=> 4-Phospho-L-aspartate + ADP  (cytosol)
   Genes: WP_048505662.1 or WP_048506074.1

2. Aspartate-semialdehyde dehydrogenase (ASAD), EC 1.2.1.11
   L-Aspartate 4-semialdehyde + NADP+ + Phosphate <=> 4-Phospho-L-aspartate + H+ + NADPH  (cytosol)
   Genes: WP_048504920.1

3. L-allo-threonine dehydrogenase (ATHRDHr), EC 1.1.1.381
   L-Allo-threonine + NADP+ <=> L-2-Amino-3-oxobutanoate + H+ + NADPH  (cytosol)
   Genes: WP_048505227.1

4. Homoserine dehydrogenase (NADPH) (HSDy), EC 1.1.1.3
   L-Homoserine + NADP+ <=> L-Aspartate 4-semialdehyde + H+ + NADPH  (cytosol)
   Genes: WP_048506074.1

5. Dihydrodipicolinate synthase (DHDPS)
   L-Aspartate 4-semialdehyde + Pyruvate => 2,3-Dihydrodipicolinate + H+ + 2 H2O  (cytosol)
   Genes: WP_048507049.1 or WP_048508683.1

6. Dihydrodipicolinate reductase (NADPH) (DHDPRy), EC 1.3.1.26
   2,3-Dihydrodipicolinate + H+ + NADPH => NADP+ + 2,3,4,5-Tetrahydrodipicolinate  (cytosol)
   Genes: WP_048508175.1

7. Tetrahydrodipicolinate succinylase (THDPS), EC 2.3.1.117
   H2O + Succinyl-CoA + 2,3,4,5-Tetrahydrodipicolinate => CoA + N-Succinyl-2-L-amino-6-oxoheptanedioate  (cytosol)
   Genes: WP_048507739.1

8. Succinyldiaminopimelate transaminase (SDPTA), EC 2.6.1.17
   2-Oxoglutarate + N-Succinyl-LL-2,6-diaminoheptanedioate <=> L-Glutamate + N-Succinyl-2-L-amino-6-oxoheptanedioate  (cytosol)

9. Homoserine kinase (HSK), EC 2.7.1.39
   ATP + L-Homoserine => ADP + H+ + O-Phospho-L-homoserine  (cytosol)
   Genes: WP_048506075.1

10. Threonine synthase (THRS), EC 4.2.3.1
   H2O + O-Phospho-L-homoserine => Phosphate + L-Threonine  (cytosol)
   Genes: WP_048506076.1

11. Succinyl-diaminopimelate desuccinylase (SDPDS), EC 3.5.1.18
   H2O + N-Succinyl-LL-2,6-diaminoheptanedioate => LL-2,6-Diaminoheptanedioate + Succinate  (cytosol)
   Genes: WP_048507298.1 or WP_048508935.1

12. Diaminopimelate epimerase (DAPE), EC 5.1.1.7
   LL-2,6-Diaminoheptanedioate <=> Meso-2,6-Diaminoheptanedioate  (cytosol)
   Genes: WP_048507332.1

13. Diaminopimelate decarboxylase (DAPDC), EC 4.1.1.20
   Meso-2,6-Diaminoheptanedioate + H+ => CO2 + L-Lysine  (cytosol)
   Genes: WP_048505357.1